Organism: Saccharum spontaneum
Source: MapMan bin assignment (PLAZA 5.0)

Genes assigned to this bin (8):
Sspon.04G0007060-2B, Sspon.04G0007050-3C, Sspon.05G0031920-1C, Sspon.05G0031920-2D, Sspon.04G0007050-2B, Sspon.04G0007060-2T, Sspon.04G0007050-1A, Sspon.04G0007050-4D

MapMan bin: Protein homeostasis > ubiquitin-proteasome system > ubiquitin-fold protein deconjugation > ubiquitin deconjugation > UCH deubiquitinase activities > deubiquitinase (UCH3)
Identifier: 19.2.3.1.3.2
Parent bin: Protein homeostasis > ubiquitin-proteasome system > ubiquitin-fold protein deconjugation > ubiquitin deconjugation > UCH deubiquitinase activities
